# Solute transport > carrier-mediated transport > APC superfamily > NCS-1 family

Organism: Ananas comosus
Source: MapMan bin assignment (PLAZA 5.0)

Solute transport > carrier-mediated transport > APC superfamily > NCS-1 family > nucleobase cation transporter (PLUTO) (3):
- LOC109716780 (purine-uracil permease NCS1-like)
- LOC109721057 (purine-uracil permease NCS1-like)
- LOC109708174 (purine-uracil permease NCS1-like)

Identifier: 24.2.3.2
Parent bin: Solute transport > carrier-mediated transport > APC superfamily
Child terms with annotated genes: Solute transport > carrier-mediated transport > APC superfamily > NCS-1 family > nucleobase cation transporter (PLUTO) (3)
